Organism: Aspergillus glaucus CBS 516.65. Proteins placed by automatic annotation (unreviewed entries).

Sub-pathway: L-arginine from L-ornithine and carbamoyl phosphate
Step 3 of 3: argininosuccinate lyase (EC 4.3.2.1). Genes: ASPGLDRAFT_149769 (A0A1L9VKG5)
  2-(N(omega)-L-arginino)succinate = fumarate + L-arginine [RHEA:24020]

Sub-pathway: N(2)-acetyl-L-ornithine from L-glutamate
Step 1 of 4: amino-acid N-acetyltransferase (EC 2.3.1.1). Genes: ASPGLDRAFT_37083 (A0A1L9VEK6)
  L-glutamate + acetyl-CoA = N-acetyl-L-glutamate + CoA + H(+) [RHEA:24292]
Step 1 of 4: amino-acid N-acetyltransferase (EC 2.3.1.1); glutamate N-acetyltransferase (EC 2.3.1.35). Genes: ASPGLDRAFT_51820 (A0A1L9V8G7)
  L-glutamate + acetyl-CoA = N-acetyl-L-glutamate + CoA + H(+) [RHEA:24292]
  N(2)-acetyl-L-ornithine + L-glutamate = N-acetyl-L-glutamate + L-ornithine [RHEA:15349]

Not placed at a step:
Other members. Genes: ASPGLDRAFT_134534 (A0A1L9V9I3), ASPGLDRAFT_124177 (A0A1L9VMQ4), ASPGLDRAFT_80862 (A0A1L9VPV4)

Pathway: L-arginine biosynthesis (amino-acid biosynthesis) in Aspergillus glaucus CBS 516.65.
